Protein biosynthesis > organelle machinery > translation elongation > elongation factor (EF-P)
Zoysia japonica ssp. nagirizaki, MapMan bin assignment (PLAZA 5.0)

Identifier: 17.7.4.4
Parent bin: Protein biosynthesis > organelle machinery > translation elongation

Genes assigned to this bin (2):
- Zjn_sc00014.1.g07770.1.am.mkhc
- Zjn_sc00028.1.g03910.1.sm.mkhc
